Target: Kti12
Organism: Mus musculus (translated from human by orthology)
Identifier: Q9D1R2
Protein name: Protein KTI12 homolog

Regulation collected from pathway and interaction resources:
E2f4 (Transcription factor E2F4) regulates transcription of Kti12 [HTRIdb; PMID 17531812]